# Homologous recombination - Rhizobium lusitanum
KEGG pathway rls03440
Organism: Rhizobium lusitanum (Prokaryotes > Bacteria > Alphaproteobacteria > Rhizobium)
The steps and any description are KEGG's general ones. This genome's genes are matched to them by orthology.
Class: Genetic Information Processing > Replication and repair

Genes
  recJ (HB780_15095): single-stranded-DNA-specific exonuclease RecJ [K07462; EC 3.1.-.-]
  HB780_15710: single-stranded DNA-binding protein [K03111]
  recF (HB780_26505): DNA replication/repair protein RecF [K03629]
  recO (HB780_31630): DNA repair protein RecO [K03584]
  recR (HB780_26380): recombination protein RecR [K06187]
  recA (HB780_16590): recombinase RecA [K03553]
  polA (HB780_26760): DNA polymerase I [K02335; EC 2.7.7.7]
  ruvA (HB780_21175): Holliday junction branch migration protein RuvA [K03550]
  ruvB (HB780_21170): Holliday junction branch migration DNA helicase RuvB [K03551; EC 5.6.2.4]
  ruvC (HB780_21190): crossover junction endodeoxyribonuclease RuvC [K01159; EC 3.1.21.10]
  recG (HB780_15635): ATP-dependent DNA helicase RecG [K03655; EC 5.6.2.4]
  dnaE (HB780_13770): DNA polymerase III subunit alpha [K02337; EC 2.7.7.7]
  HB780_27715: DNA polymerase III subunit beta [K02338; EC 2.7.7.7]
  HB780_26405: DNA polymerase III subunit gamma/tau [K02343; EC 2.7.7.7]
  HB780_25780: DNA polymerase III subunit delta [K02340; EC 2.7.7.7]
  HB780_15845: DNA polymerase III subunit delta' [K02341; EC 2.7.7.7]
  HB780_02730: 3'-5' exonuclease [K02342; EC 2.7.7.7]
  HB780_10040: 3'-5' exonuclease [K02342; EC 2.7.7.7]
  HB780_10450: 3'-5' exonuclease [K02342; EC 2.7.7.7]
  dnaQ (HB780_25845): DNA polymerase III subunit epsilon [K02342; EC 2.7.7.7]
  HB780_31950: DNA polymerase III subunit chi [K02339; EC 2.7.7.7]
  HB780_23720: primosomal protein N' [K04066; EC 5.6.2.4]
